One subsystem of Lelliottia_amnigena_S31_bc31_testmultiplegenomes (TheMEMOLab/SalmonMicrobialGenomeAtlas_SMGA), a genome-scale metabolic model of Lelliottia amnigena: 40 reactions and 109 genes.

1. 6-phospho-beta-glucosidase, EC 3.2.1.86
   Water + Salicin 6-phosphate => 2-(Hydroxymethyl)phenol + D-Glucose 6-phosphate  (cytosol)
   Genes: Lelliottia_amnigena_S31_bc31__testmultiplegenomes.RAST.CDS.2523 or Lelliottia_amnigena_S31_bc31__testmultiplegenomes.RAST.CDS.3761 or Lelliottia_amnigena_S31_bc31__testmultiplegenomes.RAST.CDS.7193 or Lelliottia_amnigena_S31_bc31__testmultiplegenomes.RAST.CDS.3760 or Lelliottia_amnigena_S31_bc31__testmultiplegenomes.RAST.CDS.3758 or Lelliottia_amnigena_S31_bc31__testmultiplegenomes.RAST.CDS.7194 or Lelliottia_amnigena_S31_bc31__testmultiplegenomes.RAST.CDS.2090 or Lelliottia_amnigena_S31_bc31__testmultiplegenomes.RAST.CDS.7191 or Lelliottia_amnigena_S31_bc31__testmultiplegenomes.RAST.CDS.6031 or Lelliottia_amnigena_S31_bc31__testmultiplegenomes.RAST.CDS.6032 or Lelliottia_amnigena_S31_bc31__testmultiplegenomes.RAST.CDS.2524 or Lelliottia_amnigena_S31_bc31__testmultiplegenomes.RAST.CDS.3759 or Lelliottia_amnigena_S31_bc31__testmultiplegenomes.RAST.CDS.6755 or Lelliottia_amnigena_S31_bc31__testmultiplegenomes.RAST.CDS.7192 or Lelliottia_amnigena_S31_bc31__testmultiplegenomes.RAST.CDS.7195 or Lelliottia_amnigena_S31_bc31__testmultiplegenomes.RAST.CDS.3542 or Lelliottia_amnigena_S31_bc31__testmultiplegenomes.RAST.CDS.6030

2. Glucose-6-Phosphate Isomerase, EC 5.3.1.9
   D-Glucose 6-phosphate <=> D-Fructose 6-phosphate  (cytosol)
   Genes: Lelliottia_amnigena_S31_bc31__testmultiplegenomes.RAST.CDS.1721 or Lelliottia_amnigena_S31_bc31__testmultiplegenomes.RAST.CDS.1722

3. beta-D-Glucose 6-phosphate ketol-isomerase, EC 5.3.1.9
   beta-D-glucose 6-phosphate <=> D-Fructose 6-phosphate  (cytosol)
   Genes: Lelliottia_amnigena_S31_bc31__testmultiplegenomes.RAST.CDS.1722 or Lelliottia_amnigena_S31_bc31__testmultiplegenomes.RAST.CDS.1721

4. Phosphofructokinase, EC 2.7.1.11
   ATP + D-Fructose 6-phosphate => ADP + D-Fructose 1,6-bisphosphate + proton  (cytosol)
   Genes: (Lelliottia_amnigena_S31_bc31__testmultiplegenomes.RAST.CDS.4117 or Lelliottia_amnigena_S31_bc31__testmultiplegenomes.RAST.CDS.4115 or Lelliottia_amnigena_S31_bc31__testmultiplegenomes.RAST.CDS.4116) or (Lelliottia_amnigena_S31_bc31__testmultiplegenomes.RAST.CDS.2363 or Lelliottia_amnigena_S31_bc31__testmultiplegenomes.RAST.CDS.2361 or Lelliottia_amnigena_S31_bc31__testmultiplegenomes.RAST.CDS.2362)

5. Fructose-Bisphosphate Aldolase, EC 4.1.2.13
   D-Fructose 1,6-bisphosphate <=> Dihydroxyacetone phosphate + Glyceraldehyde 3-phosphate  (cytosol)
   Genes: Lelliottia_amnigena_S31_bc31__testmultiplegenomes.RAST.CDS.3513 or (Lelliottia_amnigena_S31_bc31__testmultiplegenomes.RAST.CDS.7284 or Lelliottia_amnigena_S31_bc31__testmultiplegenomes.RAST.CDS.7283 or Lelliottia_amnigena_S31_bc31__testmultiplegenomes.RAST.CDS.7282)

6. Triose-Phosphate Isomerase, EC 5.3.1.1
   Dihydroxyacetone phosphate <=> Glyceraldehyde 3-phosphate  (cytosol)
   Genes: Lelliottia_amnigena_S31_bc31__testmultiplegenomes.RAST.CDS.2371

7. Glyceraldehyde-3-Phosphate Dehydrogenase, EC 1.2.1.12, 1.2.1.59
   Glyceraldehyde 3-phosphate + Nicotinamide adenine dinucleotide + hydrogenphosphate <=> 3-Phospho-D-glyceroyl phosphate + proton + Nicotinamide adenine dinucleotide - reduced  (cytosol)
   Genes: Lelliottia_amnigena_S31_bc31__testmultiplegenomes.RAST.CDS.5112 or Lelliottia_amnigena_S31_bc31__testmultiplegenomes.RAST.CDS.4223 or Lelliottia_amnigena_S31_bc31__testmultiplegenomes.RAST.CDS.4222 or Lelliottia_amnigena_S31_bc31__testmultiplegenomes.RAST.CDS.5111

8. Acylphosphatase, EC 3.6.1.7
   3-Phospho-D-glyceroyl phosphate + Water => 3-Phospho-D-glycerate + proton + hydrogenphosphate  (cytosol)
   Genes: Lelliottia_amnigena_S31_bc31__testmultiplegenomes.RAST.CDS.3765 or Lelliottia_amnigena_S31_bc31__testmultiplegenomes.RAST.CDS.5707

9. Phosphoglycerate Kinase, EC 2.7.2.3
   3-Phospho-D-glycerate + ATP <=> 3-Phospho-D-glyceroyl phosphate + ADP  (cytosol)
   Genes: Lelliottia_amnigena_S31_bc31__testmultiplegenomes.RAST.CDS.3512 or Lelliottia_amnigena_S31_bc31__testmultiplegenomes.RAST.CDS.3511 or Lelliottia_amnigena_S31_bc31__testmultiplegenomes.RAST.CDS.3510

10. Phosphoglycerate Mutase, EC 5.4.2.1, 5.4.2.11, 5.4.2.12
   D-Glycerate 2-phosphate <=> 3-Phospho-D-glycerate  (cytosol)
   Genes: (Lelliottia_amnigena_S31_bc31__testmultiplegenomes.RAST.CDS.1150 or Lelliottia_amnigena_S31_bc31__testmultiplegenomes.RAST.CDS.1149 or Lelliottia_amnigena_S31_bc31__testmultiplegenomes.RAST.CDS.6150) or (Lelliottia_amnigena_S31_bc31__testmultiplegenomes.RAST.CDS.1916 or Lelliottia_amnigena_S31_bc31__testmultiplegenomes.RAST.CDS.1915 or Lelliottia_amnigena_S31_bc31__testmultiplegenomes.RAST.CDS.1917 or Lelliottia_amnigena_S31_bc31__testmultiplegenomes.RAST.CDS.1913 or Lelliottia_amnigena_S31_bc31__testmultiplegenomes.RAST.CDS.1918 or Lelliottia_amnigena_S31_bc31__testmultiplegenomes.RAST.CDS.1914)

11. Fructose-Bisphosphatase, EC 3.1.3.11
   D-Fructose 1,6-bisphosphate + Water => D-Fructose 6-phosphate + hydrogenphosphate  (cytosol)
   Genes: Lelliottia_amnigena_S31_bc31__testmultiplegenomes.RAST.CDS.1416 or (Lelliottia_amnigena_S31_bc31__testmultiplegenomes.RAST.CDS.2376 or Lelliottia_amnigena_S31_bc31__testmultiplegenomes.RAST.CDS.2375)

12. Phosphoglucomutase, EC 5.4.2.2, 5.4.2.5, 5.4.2.8
   D-Glucose 1-phosphate <=> D-Glucose 6-phosphate  (cytosol)
   Genes: Lelliottia_amnigena_S31_bc31__testmultiplegenomes.RAST.CDS.78 or Lelliottia_amnigena_S31_bc31__testmultiplegenomes.RAST.CDS.79

13. Salicin 6 phosphate glucohydrolase
   Water + Salicin 6-phosphate => 2-(Hydroxymethyl)phenol + beta-D-glucose 6-phosphate  (cytosol)
   Genes: Lelliottia_amnigena_S31_bc31__testmultiplegenomes.RAST.CDS.6755 or Lelliottia_amnigena_S31_bc31__testmultiplegenomes.RAST.CDS.2524 or Lelliottia_amnigena_S31_bc31__testmultiplegenomes.RAST.CDS.3759 or Lelliottia_amnigena_S31_bc31__testmultiplegenomes.RAST.CDS.3542 or Lelliottia_amnigena_S31_bc31__testmultiplegenomes.RAST.CDS.6030 or Lelliottia_amnigena_S31_bc31__testmultiplegenomes.RAST.CDS.7192 or Lelliottia_amnigena_S31_bc31__testmultiplegenomes.RAST.CDS.7195 or Lelliottia_amnigena_S31_bc31__testmultiplegenomes.RAST.CDS.3761 or Lelliottia_amnigena_S31_bc31__testmultiplegenomes.RAST.CDS.7193 or Lelliottia_amnigena_S31_bc31__testmultiplegenomes.RAST.CDS.3760 or Lelliottia_amnigena_S31_bc31__testmultiplegenomes.RAST.CDS.2523 or Lelliottia_amnigena_S31_bc31__testmultiplegenomes.RAST.CDS.7191 or Lelliottia_amnigena_S31_bc31__testmultiplegenomes.RAST.CDS.6031 or Lelliottia_amnigena_S31_bc31__testmultiplegenomes.RAST.CDS.6032 or Lelliottia_amnigena_S31_bc31__testmultiplegenomes.RAST.CDS.3758 or Lelliottia_amnigena_S31_bc31__testmultiplegenomes.RAST.CDS.7194 or Lelliottia_amnigena_S31_bc31__testmultiplegenomes.RAST.CDS.2090

14. phosphoglucomutase
   beta D-Glucose 1-phosphate <=> beta-D-glucose 6-phosphate  (cytosol)
   Genes: Lelliottia_amnigena_S31_bc31__testmultiplegenomes.RAST.CDS.4614 or Lelliottia_amnigena_S31_bc31__testmultiplegenomes.RAST.CDS.4613

15. Arbutin 6-phosphate glucohydrolase, EC 3.2.1.86
   Arbutin 6-phosphate + Water => D-Glucose 6-phosphate + Hydroquinone  (cytosol)
   Genes: Lelliottia_amnigena_S31_bc31__testmultiplegenomes.RAST.CDS.3542 or Lelliottia_amnigena_S31_bc31__testmultiplegenomes.RAST.CDS.6030 or Lelliottia_amnigena_S31_bc31__testmultiplegenomes.RAST.CDS.7192 or Lelliottia_amnigena_S31_bc31__testmultiplegenomes.RAST.CDS.7195 or Lelliottia_amnigena_S31_bc31__testmultiplegenomes.RAST.CDS.6755 or Lelliottia_amnigena_S31_bc31__testmultiplegenomes.RAST.CDS.3759 or Lelliottia_amnigena_S31_bc31__testmultiplegenomes.RAST.CDS.2524 or Lelliottia_amnigena_S31_bc31__testmultiplegenomes.RAST.CDS.7191 or Lelliottia_amnigena_S31_bc31__testmultiplegenomes.RAST.CDS.6032 or Lelliottia_amnigena_S31_bc31__testmultiplegenomes.RAST.CDS.6031 or Lelliottia_amnigena_S31_bc31__testmultiplegenomes.RAST.CDS.7194 or Lelliottia_amnigena_S31_bc31__testmultiplegenomes.RAST.CDS.3758 or Lelliottia_amnigena_S31_bc31__testmultiplegenomes.RAST.CDS.2090 or Lelliottia_amnigena_S31_bc31__testmultiplegenomes.RAST.CDS.3760 or Lelliottia_amnigena_S31_bc31__testmultiplegenomes.RAST.CDS.7193 or Lelliottia_amnigena_S31_bc31__testmultiplegenomes.RAST.CDS.3761 or Lelliottia_amnigena_S31_bc31__testmultiplegenomes.RAST.CDS.2523

16. Arbutin 6-phosphate glucohydrolase
   Arbutin 6-phosphate + Water => beta-D-glucose 6-phosphate + Hydroquinone  (cytosol)
   Genes: Lelliottia_amnigena_S31_bc31__testmultiplegenomes.RAST.CDS.6755 or Lelliottia_amnigena_S31_bc31__testmultiplegenomes.RAST.CDS.2524 or Lelliottia_amnigena_S31_bc31__testmultiplegenomes.RAST.CDS.3759 or Lelliottia_amnigena_S31_bc31__testmultiplegenomes.RAST.CDS.6030 or Lelliottia_amnigena_S31_bc31__testmultiplegenomes.RAST.CDS.3542 or Lelliottia_amnigena_S31_bc31__testmultiplegenomes.RAST.CDS.7195 or Lelliottia_amnigena_S31_bc31__testmultiplegenomes.RAST.CDS.7192 or Lelliottia_amnigena_S31_bc31__testmultiplegenomes.RAST.CDS.7193 or Lelliottia_amnigena_S31_bc31__testmultiplegenomes.RAST.CDS.3761 or Lelliottia_amnigena_S31_bc31__testmultiplegenomes.RAST.CDS.3760 or Lelliottia_amnigena_S31_bc31__testmultiplegenomes.RAST.CDS.2523 or Lelliottia_amnigena_S31_bc31__testmultiplegenomes.RAST.CDS.6031 or Lelliottia_amnigena_S31_bc31__testmultiplegenomes.RAST.CDS.6032 or Lelliottia_amnigena_S31_bc31__testmultiplegenomes.RAST.CDS.7191 or Lelliottia_amnigena_S31_bc31__testmultiplegenomes.RAST.CDS.2090 or Lelliottia_amnigena_S31_bc31__testmultiplegenomes.RAST.CDS.3758 or Lelliottia_amnigena_S31_bc31__testmultiplegenomes.RAST.CDS.7194

17. alcohol dehydrogenase (ethanol), EC 1.1.1.1, 1.1.1.71
   Ethanol + Nicotinamide adenine dinucleotide <=> Acetaldehyde + proton + Nicotinamide adenine dinucleotide - reduced  (cytosol)
   Genes: Lelliottia_amnigena_S31_bc31__testmultiplegenomes.RAST.CDS.7987 or Lelliottia_amnigena_S31_bc31__testmultiplegenomes.RAST.CDS.7988 or Lelliottia_amnigena_S31_bc31__testmultiplegenomes.RAST.CDS.1867 or Lelliottia_amnigena_S31_bc31__testmultiplegenomes.RAST.CDS.1865 or Lelliottia_amnigena_S31_bc31__testmultiplegenomes.RAST.CDS.3030 or Lelliottia_amnigena_S31_bc31__testmultiplegenomes.RAST.CDS.4062 or Lelliottia_amnigena_S31_bc31__testmultiplegenomes.RAST.CDS.3032 or Lelliottia_amnigena_S31_bc31__testmultiplegenomes.RAST.CDS.3031 or Lelliottia_amnigena_S31_bc31__testmultiplegenomes.RAST.CDS.1868 or Lelliottia_amnigena_S31_bc31__testmultiplegenomes.RAST.CDS.1866

18. Aldehyde Dehydrogenase (Acetaldehyde, NAD), EC 1.2.1.3, 1.2.1.5
   Acetaldehyde + Water + Nicotinamide adenine dinucleotide => Acetate + 2 proton + Nicotinamide adenine dinucleotide - reduced  (cytosol)
   Genes: Lelliottia_amnigena_S31_bc31__testmultiplegenomes.RAST.CDS.1863

19. Acetyl Coenzyme A Synthetase, EC 6.2.1.1
   Acetate + ATP + Coenzyme A => Acetyl-CoA + AMP + Diphosphate  (cytosol)
   Genes: Lelliottia_amnigena_S31_bc31__testmultiplegenomes.RAST.CDS.1654

20. pyruvate dehydrogenase (dihydrolipoamide) reversible, EC 2.3.1.12, 2.3.1.168
   S-Acetyldihydrolipoamide + Coenzyme A <=> Acetyl-CoA + dihydrolipoamide  (cytosol)
   Genes: Lelliottia_amnigena_S31_bc31__testmultiplegenomes.RAST.CDS.932 or Lelliottia_amnigena_S31_bc31__testmultiplegenomes.RAST.CDS.931

21. pyruvate dehydrogenase (dihydrolipoamide dehydrogenase)
   dihydrolipoamide + Nicotinamide adenine dinucleotide => proton + lipoamide + Nicotinamide adenine dinucleotide - reduced  (cytosol)
   Genes: (Lelliottia_amnigena_S31_bc31__testmultiplegenomes.RAST.CDS.927 or Lelliottia_amnigena_S31_bc31__testmultiplegenomes.RAST.CDS.928 or Lelliottia_amnigena_S31_bc31__testmultiplegenomes.RAST.CDS.929 or Lelliottia_amnigena_S31_bc31__testmultiplegenomes.RAST.CDS.930) or (Lelliottia_amnigena_S31_bc31__testmultiplegenomes.RAST.CDS.930 or Lelliottia_amnigena_S31_bc31__testmultiplegenomes.RAST.CDS.927 or Lelliottia_amnigena_S31_bc31__testmultiplegenomes.RAST.CDS.928 or Lelliottia_amnigena_S31_bc31__testmultiplegenomes.RAST.CDS.929)

22. Aldehyde Dehydrogenase (Acetaldehyde, NADP), EC 1.2.1.-, 1.2.1.4, 1.2.1.5
   Acetaldehyde + Water + Nicotinamide adenine dinucleotide phosphate => Acetate + 2 proton + Nicotinamide adenine dinucleotide phosphate - reduced  (cytosol)
   Genes: (Lelliottia_amnigena_S31_bc31__testmultiplegenomes.RAST.CDS.3344 or Lelliottia_amnigena_S31_bc31__testmultiplegenomes.RAST.CDS.3345) or Lelliottia_amnigena_S31_bc31__testmultiplegenomes.RAST.CDS.427 or (Lelliottia_amnigena_S31_bc31__testmultiplegenomes.RAST.CDS.1862 or Lelliottia_amnigena_S31_bc31__testmultiplegenomes.RAST.CDS.1864) or (Lelliottia_amnigena_S31_bc31__testmultiplegenomes.RAST.CDS.3332 or Lelliottia_amnigena_S31_bc31__testmultiplegenomes.RAST.CDS.3333)

23. Thiamin diphosphate carboxylase
   Acetaldehyde + Thiamine diphosphate <=> Hydroxy ethyl Thiamin diphosphate  (cytosol)
   Genes: Lelliottia_amnigena_S31_bc31__testmultiplegenomes.RAST.CDS.6876 or Lelliottia_amnigena_S31_bc31__testmultiplegenomes.RAST.CDS.6877

24. aldehyde dehydrogenase D glyceraldehyde NAD
   D-Glyceraldehyde + Water + Nicotinamide adenine dinucleotide => D-glycerate + 2 proton + Nicotinamide adenine dinucleotide - reduced  (cytosol)
   Genes: Lelliottia_amnigena_S31_bc31__testmultiplegenomes.RAST.CDS.1863

25. 6-phospho-beta-glucosidase
   6-Phospho-beta-D-glucosyl-(1,4)-D-glucose + Water => D-Glucose 6-phosphate + D-glucose  (cytosol)
   Genes: Lelliottia_amnigena_S31_bc31__testmultiplegenomes.RAST.CDS.6031 or Lelliottia_amnigena_S31_bc31__testmultiplegenomes.RAST.CDS.6032 or Lelliottia_amnigena_S31_bc31__testmultiplegenomes.RAST.CDS.7191 or Lelliottia_amnigena_S31_bc31__testmultiplegenomes.RAST.CDS.2090 or Lelliottia_amnigena_S31_bc31__testmultiplegenomes.RAST.CDS.3758 or Lelliottia_amnigena_S31_bc31__testmultiplegenomes.RAST.CDS.7194 or Lelliottia_amnigena_S31_bc31__testmultiplegenomes.RAST.CDS.7193 or Lelliottia_amnigena_S31_bc31__testmultiplegenomes.RAST.CDS.3761 or Lelliottia_amnigena_S31_bc31__testmultiplegenomes.RAST.CDS.3760 or Lelliottia_amnigena_S31_bc31__testmultiplegenomes.RAST.CDS.2523 or Lelliottia_amnigena_S31_bc31__testmultiplegenomes.RAST.CDS.6030 or Lelliottia_amnigena_S31_bc31__testmultiplegenomes.RAST.CDS.3542 or Lelliottia_amnigena_S31_bc31__testmultiplegenomes.RAST.CDS.7195 or Lelliottia_amnigena_S31_bc31__testmultiplegenomes.RAST.CDS.7192 or Lelliottia_amnigena_S31_bc31__testmultiplegenomes.RAST.CDS.6755 or Lelliottia_amnigena_S31_bc31__testmultiplegenomes.RAST.CDS.2524 or Lelliottia_amnigena_S31_bc31__testmultiplegenomes.RAST.CDS.3759

26. Glucose-1-phosphatase, EC 3.1.3.10
   D-Glucose 1-phosphate + Water <=> D-glucose + hydrogenphosphate  (cytosol)
   Genes: (Lelliottia_amnigena_S31_bc31__testmultiplegenomes.RAST.CDS.5662 or Lelliottia_amnigena_S31_bc31__testmultiplegenomes.RAST.CDS.5661) or Lelliottia_amnigena_S31_bc31__testmultiplegenomes.RAST.CDS.2283

27. aldose 1-epimerase (glucose), reversible
   beta D-glucose <=> D-glucose  (cytosol)
   Genes: Lelliottia_amnigena_S31_bc31__testmultiplegenomes.RAST.CDS.6146 or Lelliottia_amnigena_S31_bc31__testmultiplegenomes.RAST.CDS.6147 or Lelliottia_amnigena_S31_bc31__testmultiplegenomes.RAST.CDS.6149 or Lelliottia_amnigena_S31_bc31__testmultiplegenomes.RAST.CDS.6148

28. Hexokinase (D-Glucose:ATP), EC 2.7.1.1, 2.7.1.2
   ATP + D-glucose => ADP + D-Glucose 6-phosphate + proton  (cytosol)
   Genes: Lelliottia_amnigena_S31_bc31__testmultiplegenomes.RAST.CDS.6881 or Lelliottia_amnigena_S31_bc31__testmultiplegenomes.RAST.CDS.6880

29. Enolase, EC 4.2.1.11
   D-Glycerate 2-phosphate <=> Water + Phosphoenolpyruvate  (cytosol)
   Genes: Lelliottia_amnigena_S31_bc31__testmultiplegenomes.RAST.CDS.3694

30. Pyruvate Kinase, EC 2.7.1.40
   ADP + proton + Phosphoenolpyruvate => ATP + Pyruvate  (cytosol)
   Genes: Lelliottia_amnigena_S31_bc31__testmultiplegenomes.RAST.CDS.3968 or Lelliottia_amnigena_S31_bc31__testmultiplegenomes.RAST.CDS.7779

31. L-Lactate Dehydrogenase, EC 1.1.1.27
   L-lactate + Nicotinamide adenine dinucleotide <=> proton + Nicotinamide adenine dinucleotide - reduced + Pyruvate  (cytosol)
   Genes: Lelliottia_amnigena_S31_bc31__testmultiplegenomes.RAST.CDS.5017 or (Lelliottia_amnigena_S31_bc31__testmultiplegenomes.RAST.CDS.1898 or Lelliottia_amnigena_S31_bc31__testmultiplegenomes.RAST.CDS.1900 or Lelliottia_amnigena_S31_bc31__testmultiplegenomes.RAST.CDS.1899)

32. phosphoenolpyruvate synthase, EC 2.7.9.2
   ATP + Water + Pyruvate => AMP + 2 proton + Phosphoenolpyruvate + hydrogenphosphate  (cytosol)
   Genes: Lelliottia_amnigena_S31_bc31__testmultiplegenomes.RAST.CDS.4030 or Lelliottia_amnigena_S31_bc31__testmultiplegenomes.RAST.CDS.4031 or Lelliottia_amnigena_S31_bc31__testmultiplegenomes.RAST.CDS.4027 or Lelliottia_amnigena_S31_bc31__testmultiplegenomes.RAST.CDS.4029 or Lelliottia_amnigena_S31_bc31__testmultiplegenomes.RAST.CDS.4028 or Lelliottia_amnigena_S31_bc31__testmultiplegenomes.RAST.CDS.4032 or Lelliottia_amnigena_S31_bc31__testmultiplegenomes.RAST.CDS.4026

33. GTP:Pyruvate O2-Phosphotransferase
   GDP + proton + Phosphoenolpyruvate => GTP + Pyruvate  (cytosol)
   Genes: Lelliottia_amnigena_S31_bc31__testmultiplegenomes.RAST.CDS.7779 or Lelliottia_amnigena_S31_bc31__testmultiplegenomes.RAST.CDS.3968

34. CTP:Pyruvate O2-Phosphotransferase
   CDP + proton + Phosphoenolpyruvate => CTP + Pyruvate  (cytosol)
   Genes: Lelliottia_amnigena_S31_bc31__testmultiplegenomes.RAST.CDS.3968 or Lelliottia_amnigena_S31_bc31__testmultiplegenomes.RAST.CDS.7779

35. UTP:Pyruvate O2-Phosphotransferase
   proton + Phosphoenolpyruvate + UDP => Pyruvate + UTP  (cytosol)
   Genes: Lelliottia_amnigena_S31_bc31__testmultiplegenomes.RAST.CDS.3968 or Lelliottia_amnigena_S31_bc31__testmultiplegenomes.RAST.CDS.7779

36. DATP:Pyruvate O2-Phosphotransferase, EC 2.7.1.40
   dADP + proton + Phosphoenolpyruvate => dATP + Pyruvate  (cytosol)
   Genes: Lelliottia_amnigena_S31_bc31__testmultiplegenomes.RAST.CDS.3968 or Lelliottia_amnigena_S31_bc31__testmultiplegenomes.RAST.CDS.7779

37. DATP:Pyruvate O2-Phosphotransferase
   dGDP + proton + Phosphoenolpyruvate => dGTP + Pyruvate  (cytosol)
   Genes: Lelliottia_amnigena_S31_bc31__testmultiplegenomes.RAST.CDS.3968 or Lelliottia_amnigena_S31_bc31__testmultiplegenomes.RAST.CDS.7779

38. fructose-1-phosphate kinase, EC 2.7.1.56
   ATP + D-Fructose 1-phosphate => ADP + D-Fructose 1,6-bisphosphate + proton  (cytosol)
   Genes: Lelliottia_amnigena_S31_bc31__testmultiplegenomes.RAST.CDS.7138

39. glucose-1-phosphate adenylyltransferase, EC 2.7.7.27
   ATP + D-Glucose 1-phosphate + proton => ADP alpha-D-glucoside(2-) + Diphosphate  (cytosol)
   Genes: Lelliottia_amnigena_S31_bc31__testmultiplegenomes.RAST.CDS.2746 or Lelliottia_amnigena_S31_bc31__testmultiplegenomes.RAST.CDS.2745 or Lelliottia_amnigena_S31_bc31__testmultiplegenomes.RAST.CDS.2744

40. Phosphofructokinase, EC 2.7.1.11, 2.7.1.144, 2.7.1.56
   ATP + D-Tagatose 6-phosphate => ADP + proton + D-Tagatose 1,6-biphosphate  (cytosol)
   Genes: (Lelliottia_amnigena_S31_bc31__testmultiplegenomes.RAST.CDS.2362 or Lelliottia_amnigena_S31_bc31__testmultiplegenomes.RAST.CDS.2363 or Lelliottia_amnigena_S31_bc31__testmultiplegenomes.RAST.CDS.2361) or (Lelliottia_amnigena_S31_bc31__testmultiplegenomes.RAST.CDS.4115 or Lelliottia_amnigena_S31_bc31__testmultiplegenomes.RAST.CDS.4117 or Lelliottia_amnigena_S31_bc31__testmultiplegenomes.RAST.CDS.4116)

Genes: Lelliottia_amnigena_S31_bc31__testmultiplegenomes.RAST.CDS.2523, Lelliottia_amnigena_S31_bc31__testmultiplegenomes.RAST.CDS.3761, Lelliottia_amnigena_S31_bc31__testmultiplegenomes.RAST.CDS.7193, Lelliottia_amnigena_S31_bc31__testmultiplegenomes.RAST.CDS.3760, Lelliottia_amnigena_S31_bc31__testmultiplegenomes.RAST.CDS.3758, Lelliottia_amnigena_S31_bc31__testmultiplegenomes.RAST.CDS.7194, Lelliottia_amnigena_S31_bc31__testmultiplegenomes.RAST.CDS.2090, Lelliottia_amnigena_S31_bc31__testmultiplegenomes.RAST.CDS.7191, Lelliottia_amnigena_S31_bc31__testmultiplegenomes.RAST.CDS.6031, Lelliottia_amnigena_S31_bc31__testmultiplegenomes.RAST.CDS.6032, Lelliottia_amnigena_S31_bc31__testmultiplegenomes.RAST.CDS.2524, Lelliottia_amnigena_S31_bc31__testmultiplegenomes.RAST.CDS.3759, Lelliottia_amnigena_S31_bc31__testmultiplegenomes.RAST.CDS.6755, Lelliottia_amnigena_S31_bc31__testmultiplegenomes.RAST.CDS.7192, Lelliottia_amnigena_S31_bc31__testmultiplegenomes.RAST.CDS.7195, Lelliottia_amnigena_S31_bc31__testmultiplegenomes.RAST.CDS.3542, Lelliottia_amnigena_S31_bc31__testmultiplegenomes.RAST.CDS.6030, Lelliottia_amnigena_S31_bc31__testmultiplegenomes.RAST.CDS.1654, Lelliottia_amnigena_S31_bc31__testmultiplegenomes.RAST.CDS.3765, Lelliottia_amnigena_S31_bc31__testmultiplegenomes.RAST.CDS.5707, Lelliottia_amnigena_S31_bc31__testmultiplegenomes.RAST.CDS.7987, Lelliottia_amnigena_S31_bc31__testmultiplegenomes.RAST.CDS.7988, Lelliottia_amnigena_S31_bc31__testmultiplegenomes.RAST.CDS.1867, Lelliottia_amnigena_S31_bc31__testmultiplegenomes.RAST.CDS.1865, Lelliottia_amnigena_S31_bc31__testmultiplegenomes.RAST.CDS.3030, Lelliottia_amnigena_S31_bc31__testmultiplegenomes.RAST.CDS.4062, Lelliottia_amnigena_S31_bc31__testmultiplegenomes.RAST.CDS.3032, Lelliottia_amnigena_S31_bc31__testmultiplegenomes.RAST.CDS.3031, Lelliottia_amnigena_S31_bc31__testmultiplegenomes.RAST.CDS.1868, Lelliottia_amnigena_S31_bc31__testmultiplegenomes.RAST.CDS.1866, Lelliottia_amnigena_S31_bc31__testmultiplegenomes.RAST.CDS.1863, Lelliottia_amnigena_S31_bc31__testmultiplegenomes.RAST.CDS.3344, Lelliottia_amnigena_S31_bc31__testmultiplegenomes.RAST.CDS.3345, Lelliottia_amnigena_S31_bc31__testmultiplegenomes.RAST.CDS.427, Lelliottia_amnigena_S31_bc31__testmultiplegenomes.RAST.CDS.1862, Lelliottia_amnigena_S31_bc31__testmultiplegenomes.RAST.CDS.1864, Lelliottia_amnigena_S31_bc31__testmultiplegenomes.RAST.CDS.3332, Lelliottia_amnigena_S31_bc31__testmultiplegenomes.RAST.CDS.3333, Lelliottia_amnigena_S31_bc31__testmultiplegenomes.RAST.CDS.3694, Lelliottia_amnigena_S31_bc31__testmultiplegenomes.RAST.CDS.3513, Lelliottia_amnigena_S31_bc31__testmultiplegenomes.RAST.CDS.7284, Lelliottia_amnigena_S31_bc31__testmultiplegenomes.RAST.CDS.7283, Lelliottia_amnigena_S31_bc31__testmultiplegenomes.RAST.CDS.7282, Lelliottia_amnigena_S31_bc31__testmultiplegenomes.RAST.CDS.1416, Lelliottia_amnigena_S31_bc31__testmultiplegenomes.RAST.CDS.2376, Lelliottia_amnigena_S31_bc31__testmultiplegenomes.RAST.CDS.2375, Lelliottia_amnigena_S31_bc31__testmultiplegenomes.RAST.CDS.7138, Lelliottia_amnigena_S31_bc31__testmultiplegenomes.RAST.CDS.5662, Lelliottia_amnigena_S31_bc31__testmultiplegenomes.RAST.CDS.5661, Lelliottia_amnigena_S31_bc31__testmultiplegenomes.RAST.CDS.2283, Lelliottia_amnigena_S31_bc31__testmultiplegenomes.RAST.CDS.1722, Lelliottia_amnigena_S31_bc31__testmultiplegenomes.RAST.CDS.1721, Lelliottia_amnigena_S31_bc31__testmultiplegenomes.RAST.CDS.6146, Lelliottia_amnigena_S31_bc31__testmultiplegenomes.RAST.CDS.6147, Lelliottia_amnigena_S31_bc31__testmultiplegenomes.RAST.CDS.6149, Lelliottia_amnigena_S31_bc31__testmultiplegenomes.RAST.CDS.6148, Lelliottia_amnigena_S31_bc31__testmultiplegenomes.RAST.CDS.5112, Lelliottia_amnigena_S31_bc31__testmultiplegenomes.RAST.CDS.4223, Lelliottia_amnigena_S31_bc31__testmultiplegenomes.RAST.CDS.4222, Lelliottia_amnigena_S31_bc31__testmultiplegenomes.RAST.CDS.5111, Lelliottia_amnigena_S31_bc31__testmultiplegenomes.RAST.CDS.2746, Lelliottia_amnigena_S31_bc31__testmultiplegenomes.RAST.CDS.2745, Lelliottia_amnigena_S31_bc31__testmultiplegenomes.RAST.CDS.2744, Lelliottia_amnigena_S31_bc31__testmultiplegenomes.RAST.CDS.6881, Lelliottia_amnigena_S31_bc31__testmultiplegenomes.RAST.CDS.6880, Lelliottia_amnigena_S31_bc31__testmultiplegenomes.RAST.CDS.5017, Lelliottia_amnigena_S31_bc31__testmultiplegenomes.RAST.CDS.1898, Lelliottia_amnigena_S31_bc31__testmultiplegenomes.RAST.CDS.1900, Lelliottia_amnigena_S31_bc31__testmultiplegenomes.RAST.CDS.1899, Lelliottia_amnigena_S31_bc31__testmultiplegenomes.RAST.CDS.932, Lelliottia_amnigena_S31_bc31__testmultiplegenomes.RAST.CDS.931, Lelliottia_amnigena_S31_bc31__testmultiplegenomes.RAST.CDS.927, Lelliottia_amnigena_S31_bc31__testmultiplegenomes.RAST.CDS.928, Lelliottia_amnigena_S31_bc31__testmultiplegenomes.RAST.CDS.929, Lelliottia_amnigena_S31_bc31__testmultiplegenomes.RAST.CDS.930, Lelliottia_amnigena_S31_bc31__testmultiplegenomes.RAST.CDS.4117, Lelliottia_amnigena_S31_bc31__testmultiplegenomes.RAST.CDS.4115, Lelliottia_amnigena_S31_bc31__testmultiplegenomes.RAST.CDS.4116, Lelliottia_amnigena_S31_bc31__testmultiplegenomes.RAST.CDS.2363, Lelliottia_amnigena_S31_bc31__testmultiplegenomes.RAST.CDS.2361, Lelliottia_amnigena_S31_bc31__testmultiplegenomes.RAST.CDS.2362, Lelliottia_amnigena_S31_bc31__testmultiplegenomes.RAST.CDS.3512, Lelliottia_amnigena_S31_bc31__testmultiplegenomes.RAST.CDS.3511, Lelliottia_amnigena_S31_bc31__testmultiplegenomes.RAST.CDS.3510, Lelliottia_amnigena_S31_bc31__testmultiplegenomes.RAST.CDS.1150, Lelliottia_amnigena_S31_bc31__testmultiplegenomes.RAST.CDS.1149, Lelliottia_amnigena_S31_bc31__testmultiplegenomes.RAST.CDS.6150, Lelliottia_amnigena_S31_bc31__testmultiplegenomes.RAST.CDS.1916, Lelliottia_amnigena_S31_bc31__testmultiplegenomes.RAST.CDS.1915, Lelliottia_amnigena_S31_bc31__testmultiplegenomes.RAST.CDS.1917, Lelliottia_amnigena_S31_bc31__testmultiplegenomes.RAST.CDS.1913, Lelliottia_amnigena_S31_bc31__testmultiplegenomes.RAST.CDS.1918, Lelliottia_amnigena_S31_bc31__testmultiplegenomes.RAST.CDS.1914, Lelliottia_amnigena_S31_bc31__testmultiplegenomes.RAST.CDS.78, Lelliottia_amnigena_S31_bc31__testmultiplegenomes.RAST.CDS.79, Lelliottia_amnigena_S31_bc31__testmultiplegenomes.RAST.CDS.4614, Lelliottia_amnigena_S31_bc31__testmultiplegenomes.RAST.CDS.4613, Lelliottia_amnigena_S31_bc31__testmultiplegenomes.RAST.CDS.4030, Lelliottia_amnigena_S31_bc31__testmultiplegenomes.RAST.CDS.4031, Lelliottia_amnigena_S31_bc31__testmultiplegenomes.RAST.CDS.4027, Lelliottia_amnigena_S31_bc31__testmultiplegenomes.RAST.CDS.4029, Lelliottia_amnigena_S31_bc31__testmultiplegenomes.RAST.CDS.4028, Lelliottia_amnigena_S31_bc31__testmultiplegenomes.RAST.CDS.4032, Lelliottia_amnigena_S31_bc31__testmultiplegenomes.RAST.CDS.4026, Lelliottia_amnigena_S31_bc31__testmultiplegenomes.RAST.CDS.3968, Lelliottia_amnigena_S31_bc31__testmultiplegenomes.RAST.CDS.7779, Lelliottia_amnigena_S31_bc31__testmultiplegenomes.RAST.CDS.6876, Lelliottia_amnigena_S31_bc31__testmultiplegenomes.RAST.CDS.6877, Lelliottia_amnigena_S31_bc31__testmultiplegenomes.RAST.CDS.2371

Subsystem: Glycolysis/gluconeogenesis